One subsystem of EMBL GEMs Streptomyces griseofuscus NRRL B 5429, a genome-scale metabolic model of Streptomyces griseofuscus NRRL B 5429: 3 reactions and 5 genes.
The model file names no subsystems; reactions are grouped by the subsystem or pathway that their identifiers have in BiGG, VMH, KEGG or MetaCyc, so a group may be only a fragment of its pathway.

- D-Fructose 1-phosphate <=> Dihydroxyacetone phosphate + D-Glyceraldehyde in the cytosol. D Fructose 1 phosphate D glyceraldehyde 3 phosphate lyase (EC 4.1.2.13), encoded by HEP81_RS34035 [WP_037659419_1].
- GTP + H+ + D-Mannose 1-phosphate => GDP-D-mannose + Diphosphate in the cytosol. Mannose 1 phosphate guanylyltransferase (EC 2.7.7.13), encoded by HEP81_RS20905 [WP_037653395_1] or HEP81_RS31895 [WP_037658154_1] or manB [WP_037660869_1].
- NAD+ + D-Sorbitol => D-Fructose + H+ + NADH in the cytosol. D sorbitol dehydrogenase  D fructose producing (EC 1.1.1.15), encoded by HEP81_RS29265 [WP_037656695_1].

Subsystem: Fructose and mannose metabolism